L-arginine degradation via ADI pathway in Pseudomonas jinjuensis

Class: Amino-acid degradation. Proteins placed by automatic annotation (unreviewed entries).

Sub-pathway: carbamoyl phosphate from L-arginine
Step 1 of 2: arginine deiminase (EC 3.5.3.6). Genes: arcA (SAMN05216193_11280, A0A1H0K7T6)
  L-arginine + H2O = L-citrulline + NH4(+) [RHEA:19597]
